Urea cycle in Smithornis capensis

Class: Nitrogen metabolism. Proteins placed by automatic annotation (unreviewed entries).

Sub-pathway: (N(omega)-L-arginino)succinate from L-aspartate and L-citrulline
Step 1 of 1: argininosuccinate synthase (EC 6.3.4.5). Genes: Ass1 (SMICAP_R08387, A0A7K8R4G9)
  L-citrulline + L-aspartate + ATP = 2-(N(omega)-L-arginino)succinate + AMP + diphosphate + H(+) [RHEA:10932]
